UDP-alpha-D-xylose biosynthesis in Heliorestis acidaminivorans

Class: Nucleotide-sugar biosynthesis. Proteins placed by automatic annotation (unreviewed entries).

Other members. Genes: F9B85_12170 (A0A6I0EY57)
